A KEGG organism pathway
Organism: Lutibacter profundi (Prokaryotes > Bacteria > Bacteroidota > Lutibacter)
The steps and any description are KEGG's general ones. This genome's genes are matched to them by orthology.

[Reactions]
L-Aspartate => 4-Phospho-L-aspartate. ATP + L-Aspartate <=> ADP + 4-Phospho-L-aspartate (R00480, EC 2.7.2.4). Catalysed by aspartate kinase: Lupro_07745, Lupro_09435; bifunctional aspartokinase / homoserine dehydrogenase 1: Lupro_01895, Lupro_06380.
Sulfate => Adenylyl sulfate. ATP + Sulfate <=> Diphosphate + Adenylyl sulfate (R00529, EC 2.7.7.4). Catalysed by sulfate adenylyltransferase subunit 1: Lupro_06355; sulfate adenylyltransferase subunit 2: Lupro_06360.
Pyruvate + L-Aspartate 4-semialdehyde => (2S,4S)-4-Hydroxy-2,3,4,5-tetrahydrodipicolinate. L-Aspartate 4-semialdehyde + Pyruvate <=> (2S,4S)-4-Hydroxy-2,3,4,5-tetrahydrodipicolinate + H2O (R10147, EC 4.3.3.7). Catalysed by 4-hydroxy-tetrahydrodipicolinate synthase: Lupro_00170.
(2S,4S)-4-Hydroxy-2,3,4,5-tetrahydrodipicolinate => 2,3,4,5-Tetrahydrodipicolinate. 2,3,4,5-Tetrahydrodipicolinate + NAD+ + H2O <=> (2S,4S)-4-Hydroxy-2,3,4,5-tetrahydrodipicolinate + NADH + H+ (R04198, EC 1.17.1.8). Catalysed by 4-hydroxy-tetrahydrodipicolinate reductase: Lupro_12805.
(2S,4S)-4-Hydroxy-2,3,4,5-tetrahydrodipicolinate => 2,3,4,5-Tetrahydrodipicolinate. 2,3,4,5-Tetrahydrodipicolinate + NADP+ + H2O <=> (2S,4S)-4-Hydroxy-2,3,4,5-tetrahydrodipicolinate + NADPH + H+ (R04199, EC 1.17.1.8). Catalysed by 4-hydroxy-tetrahydrodipicolinate reductase: Lupro_12805.

[Other genes on the map]
Lupro_08390: aspartate-semialdehyde dehydrogenase [K00133; EC 1.2.1.11]

The pathway described above: Monobactam biosynthesis - Lutibacter profundi
KEGG pathway lut00261
Class: Metabolism > Biosynthesis of other secondary metabolites
